# Fatty Acid Oxidation (Steareate) (SMP0376513)

Organism: Helicobacter cinaedi CCUG 18818 = ATCC BAA-847
Category: Metabolite Pathway / Metabolic
Propagated by homology from SMP0121353

## Reactions among these elements
1. Stearoyl-CoA + Hydrogen Ion + an oxidized electron-transfer flavoprotein  => Reduced electron-transfer flavoprotein + (2E)-Octadecenoyl-CoA

## Proteins
Uridylate kinase; Peptide deformylase

## Genes in the diagram
pyrH, HCBAA847_1787, HCBAA847_2050, tehB, def

## Compounds and other labels in the diagram
(2E)-Octadecenoyl-CoA; 3-hydroxyoctadecanoyl-CoA; 3-Oxooctadecanoyl-CoA; Acetyl-CoA; Adenosine monophosphate; Adenosine triphosphate; an oxidized electron-transfer flavoprotein ; Coenzyme A; Fatty acid; Hydrogen Ion; NAD; NADH; Protein; Reduced electron-transfer flavoprotein; Stearic acid; Stearoyl-CoA; Water

## Description
Fatty acid oxidation is also known as beta-oxidation. Fatty acids are an important energy source because they are anhydrous and can be reduced. Fatty acids are good sources of energy as they yield more energy than carbohydrates. The fatty acid oxidation pathway degrades fatty acids into acetyl-CoA under anaerobic and aerobic conditions. Enzymes of this pathway can process short and long chain fatty acids. The first step in the pathway is the conversion of acyl-CoA to enoyl-CoA. The pathway continues in a cycle, each turn removing two carbon atoms from the input acyl-CoA to produce acetyl-CoA. Each turn also produces NADH.